AGORA2 Achromobacter xylosoxidans ERR2221246: Nucleotide salvage pathway
Organism: Achromobacter xylosoxidans ERR2221246
3 reactions and 3 genes.

1. Adenine Phosphoribosyltransferase (ADPT), EC 2.4.2.7, 2.4.2.8
   Adenine + 5-Phospho-alpha-D-ribose 1-diphosphate => AMP + Diphosphate  (cytosol)
   Genes: ERR2221246.contigs.RAST.CDS.3203

2. Guanine Phosphoribosyltransferase (GUAPRT), EC 2.4.2.22, 2.4.2.7, 2.4.2.8
   Guanine + 5-Phospho-alpha-D-ribose 1-diphosphate => GMP + Diphosphate  (cytosol)
   Genes: ERR2221246.contigs.RAST.CDS.498

3. uracil phosphoribosyltransferase (UPPRT), EC 2.4.2.9
   5-Phospho-alpha-D-ribose 1-diphosphate + uracil => Diphosphate + UMP  (cytosol)
   Genes: unknown gene and ERR2221246.contigs.RAST.CDS.125

Genes: ERR2221246.contigs.RAST.CDS.3203, ERR2221246.contigs.RAST.CDS.498, ERR2221246.contigs.RAST.CDS.125